A KEGG organism pathway
Organism: Sphingomonas sanguinis (Prokaryotes > Bacteria > Alphaproteobacteria > Sphingomonas)
The steps and any description are KEGG's general ones. This genome's genes are matched to them by orthology.

## Reaction sequence 1
1. Oxaloacetate => Phosphoenolpyruvate. ATP + Oxaloacetate <=> ADP + Phosphoenolpyruvate + CO2 (R00341, EC 4.1.1.49). Catalysed by phosphoenolpyruvate carboxykinase (ATP): KV697_02735.
2. Phosphoenolpyruvate <=> 2-Phospho-D-glycerate. 2-Phospho-D-glycerate <=> Phosphoenolpyruvate + H2O (R00658, EC 4.2.1.11). Catalysed by enolase 1/2/3: eno (KV697_02315).
3. 2-Phospho-D-glycerate <=> 3-Phospho-D-glycerate (R01518, EC 5.4.2.11). Catalysed by 2,3-bisphosphoglycerate-dependent phosphoglycerate mutase: gpmA (KV697_15025).
4. 3-Phospho-D-glycerate <=> 3-Phospho-D-glyceroyl phosphate. ATP + 3-Phospho-D-glycerate <=> ADP + 3-Phospho-D-glyceroyl phosphate (R01512, EC 2.7.2.3). Catalysed by phosphoglycerate kinase: KV697_04230.
5. 3-Phospho-D-glyceroyl phosphate <=> D-Glyceraldehyde 3-phosphate. D-Glyceraldehyde 3-phosphate + Orthophosphate + NAD+ <=> 3-Phospho-D-glyceroyl phosphate + NADH + H+ (R01061, EC 1.2.1.12). Catalysed by glyceraldehyde 3-phosphate dehydrogenase (phosphorylating): gap (KV697_04240).
6. D-Glyceraldehyde 3-phosphate <=> Glycerone phosphate (R01015, EC 5.3.1.1). Catalysed by triosephosphate isomerase (TIM): tpiA (KV697_03995), tpiA (KV697_19030).
7. Glycerone phosphate + D-Glyceraldehyde 3-phosphate <=> D-Fructose 1,6-bisphosphate. D-Fructose 1,6-bisphosphate <=> Glycerone phosphate + D-Glyceraldehyde 3-phosphate (R01068, EC 4.1.2.13). Catalysed by fructose-bisphosphate aldolase, class I: KV697_04215.
8. D-Fructose 1,6-bisphosphate => D-Fructose 6-phosphate. D-Fructose 1,6-bisphosphate + H2O <=> D-Fructose 6-phosphate + Orthophosphate (R00762, EC 3.1.3.11). Catalysed by fructose-1,6-bisphosphatase I: KV697_17430; fructose-1,6-bisphosphatase II / sedoheptulose-1,7-bisphosphatase: glpX (KV697_09120).

## Reaction sequence 2
1. Pyruvate + Thiamin diphosphate => 2-(alpha-Hydroxyethyl)thiamine diphosphate. Pyruvate + Thiamin diphosphate <=> 2-(alpha-Hydroxyethyl)thiamine diphosphate + CO2 (R00014, EC 1.2.4.1). Catalysed by pyruvate dehydrogenase E1 component subunit alpha: pdhA (KV697_01155); pyruvate dehydrogenase E1 component subunit beta: KV697_01160.
2. 2-(alpha-Hydroxyethyl)thiamine diphosphate + Enzyme N6-(lipoyl)lysine <=> [Dihydrolipoyllysine-residue acetyltransferase] S-acetyldihydrolipoyllysine + Thiamin diphosphate (R03270, EC 1.2.4.1). Catalysed by pyruvate dehydrogenase E1 component subunit alpha: pdhA; pyruvate dehydrogenase E1 component subunit beta: KV697_01160.
3. [Dihydrolipoyllysine-residue acetyltransferase] S-acetyldihydrolipoyllysine <=> Acetyl-CoA + Enzyme N6-(dihydrolipoyl)lysine. Acetyl-CoA + Enzyme N6-(dihydrolipoyl)lysine <=> CoA + [Dihydrolipoyllysine-residue acetyltransferase] S-acetyldihydrolipoyllysine (R02569, EC 2.3.1.12). Catalysed by pyruvate dehydrogenase E2 component (dihydrolipoyllysine-residue acetyltransferase): KV697_05830.
Alternative to steps 1-3: Pyruvate => Acetyl-CoA. Pyruvate + CoA + NAD+ <=> Acetyl-CoA + CO2 + NADH + H+ (R00209, EC 1.2.1.104). Catalysed by pyruvate dehydrogenase E1 component subunit alpha: pdhA; pyruvate dehydrogenase E1 component subunit beta: KV697_01160; dihydrolipoyl dehydrogenase: lpdA (KV697_05815), lpdA (KV697_07800); pyruvate dehydrogenase E2 component (dihydrolipoyllysine-residue acetyltransferase): KV697_05830.
4. Enzyme N6-(dihydrolipoyl)lysine <=> Enzyme N6-(lipoyl)lysine. Enzyme N6-(dihydrolipoyl)lysine + NAD+ <=> Enzyme N6-(lipoyl)lysine + NADH + H+ (R07618, EC 1.8.1.4). Catalysed by dihydrolipoyl dehydrogenase: lpdA.

## Reaction sequence 3 (genes listed for only part of it)
1. alpha-D-Glucose => alpha-D-Glucose 6-phosphate. ATP + alpha-D-Glucose <=> ADP + alpha-D-Glucose 6-phosphate (R01786, EC 2.7.1.2). Catalysed by glucokinase: glk (KV697_03480).
2. alpha-D-Glucose 6-phosphate <=> D-Fructose 6-phosphate (R13199, EC 5.3.1.9). Catalysed by glucose-6-phosphate isomerase: pgi (KV697_07555).
3. D-Fructose 6-phosphate => D-Fructose 1,6-bisphosphate. Reaction R00756 or R05805. No gene is listed for this step.
4. D-Fructose 1,6-bisphosphate <=> Glycerone phosphate + D-Glyceraldehyde 3-phosphate. Reaction R01068 (KV697_04215), as in step 7 of reaction sequence 1.
5. Glycerone phosphate <=> D-Glyceraldehyde 3-phosphate. Reaction R01015 (tpiA), as in step 6 of reaction sequence 1.
6. D-Glyceraldehyde 3-phosphate <=> 3-Phospho-D-glyceroyl phosphate. Reaction R01061 (gap), as in step 5 of reaction sequence 1.
7. 3-Phospho-D-glyceroyl phosphate <=> 3-Phospho-D-glycerate. Reaction R01512 (KV697_04230), as in step 4 of reaction sequence 1.
8. 3-Phospho-D-glycerate <=> 2-Phospho-D-glycerate. Reaction R01518 (gpmA), as in step 3 of reaction sequence 1.
9. 2-Phospho-D-glycerate <=> Phosphoenolpyruvate. Reaction R00658 (eno), as in step 2 of reaction sequence 1.
10. Phosphoenolpyruvate => Pyruvate. ATP + Pyruvate <=> ADP + Phosphoenolpyruvate (R00200, EC 2.7.1.40). Catalysed by pyruvate kinase: pyk (KV697_07790).

## Further reactions
alpha-D-Glucose <=> beta-D-Glucose (R01602, EC 5.1.3.3). Catalysed by aldose 1-epimerase: KV697_15365.
beta-D-Glucose => beta-D-Glucose 6-phosphate. ATP + beta-D-Glucose <=> ADP + beta-D-Glucose 6-phosphate (R01600, EC 2.7.1.2). Catalysed by glucokinase: glk.
alpha-D-Glucose 6-phosphate <=> beta-D-Glucose 6-phosphate (R02739, EC 5.3.1.9). Catalysed by glucose-6-phosphate isomerase: pgi.
alpha-D-Glucose 6-phosphate <=> beta-D-Fructose 6-phosphate (R02740, EC 5.3.1.9). Catalysed by glucose-6-phosphate isomerase: pgi.
Pyruvate <=> Phosphoenolpyruvate. ATP + Pyruvate + Orthophosphate <=> AMP + Phosphoenolpyruvate + Diphosphate (R00206, EC 2.7.9.1). Catalysed by pyruvate, orthophosphate dikinase: ppdK (KV697_06675).
Acetate => Acetyl-CoA. ATP + Acetate + CoA <=> AMP + Diphosphate + Acetyl-CoA (R00235, EC 6.2.1.1). Catalysed by acetyl-CoA synthetase: acs (KV697_10025).
Acetaldehyde <=> Acetate. Acetaldehyde + NADP+ + H2O <=> Acetate + NADPH + H+ (R00711, EC 1.2.1.-). Catalysed by aldehyde dehydrogenase: KV697_11380.
Ethanol <=> Acetaldehyde. Ethanol + NADP+ <=> Acetaldehyde + NADPH + H+ (R00746, EC 1.1.1.2). Catalysed by alcohol dehydrogenase (NADP+): KV697_12035.
Ethanol <=> Acetaldehyde. Ethanol + NAD+ <=> Acetaldehyde + NADH + H+ (R00754, EC 1.1.1.1). Catalysed by S-(hydroxymethyl)glutathione dehydrogenase / alcohol dehydrogenase: KV697_05500; alcohol dehydrogenase, propanol-preferring: adhP (KV697_11385).
D-Glucose 1-phosphate <=> alpha-D-Glucose 6-phosphate (R00959, EC 5.4.2.2). Catalysed by phosphoglucomutase: KV697_15770.

The pathway described above: Glycolysis / Gluconeogenesis - Sphingomonas sanguinis
KEGG pathway ssag00010
Class: Metabolism > Carbohydrate metabolism

Glycolysis is the process of converting glucose into pyruvate and generating small amounts of ATP (energy) and NADH (reducing power). It is a central pathway that produces important precursor metabolites: six-carbon compounds of glucose-6P and fructose-6P and three-carbon compounds of glycerone-P, glyceraldehyde-3P, glycerate-3P, phosphoenolpyruvate, and pyruvate. Acetyl-CoA, another important precursor metabolite, is produced by oxidative decarboxylation of pyruvate. When the enzyme genes of this pathway are examined in completely sequenced genomes, the reaction steps of three-carbon compounds from glycerone-P to pyruvate form a conserved core module, which is found in almost all organisms and which sometimes contains operon structures in bacterial genomes. Gluconeogenesis is a synthesis pathway of glucose from noncarbohydrate precursors. It is essentially a reversal of glycolysis with minor variations of alternative paths.

## Modules complete in this genome
Glycolysis, core module involving three-carbon compounds (M00002)
Gluconeogenesis, oxaloacetate => fructose-6P (M00003)
Pyruvate oxidation, pyruvate => acetyl-CoA (M00307)
